Pathway: Oxidative phosphorylation - Roseibium porphyridii
KEGG pathway rpop00190
Organism: Roseibium porphyridii (Prokaryotes > Bacteria > Alphaproteobacteria > Roseibium)
Derived from the reference map by orthology, which does not show that the pathway is active here.
Class: Metabolism > Energy metabolism

[Reactions]
- Succinate + Quinone => Fumarate + Hydroquinone. Quinone + Succinate <=> Hydroquinone + Fumarate (R02164, EC 1.3.5.1). Catalysed by succinate dehydrogenase flavoprotein subunit: sdhA (K1718_26750); succinate dehydrogenase iron-sulfur subunit: K1718_26760; succinate dehydrogenase cytochrome b subunit: sdhC (K1718_26740); succinate dehydrogenase membrane anchor subunit: sdhD (K1718_26745).
- Ubiquinone + NADH + H+ => Ubiquinol + NAD+. Ubiquinone + NADH + H+ + 4 H+ <=> Ubiquinol + NAD+ + 4 H+ (R11945, EC 7.1.1.2). Catalysed by NADH-quinone oxidoreductase subunit A: K1718_14365; NADH-quinone oxidoreductase subunit B: K1718_14370; NADH-quinone oxidoreductase subunit C: K1718_14375; NADH-quinone oxidoreductase subunit D: K1718_14385; NADH-quinone oxidoreductase subunit E: K1718_14395; NADH-quinone oxidoreductase subunit F: nuoF (K1718_14400); NADH-quinone oxidoreductase subunit G: nuoG (K1718_14405); NADH-quinone oxidoreductase subunit H: nuoH (K1718_14410); NADH-quinone oxidoreductase subunit I: nuoI (K1718_14420); NADH-quinone oxidoreductase subunit J: K1718_14425; NADH-quinone oxidoreductase subunit K: nuoK (K1718_14430); NADH-quinone oxidoreductase subunit L: nuoL (K1718_14435); NADH-quinone oxidoreductase subunit M: K1718_14440; NADH-quinone oxidoreductase subunit N: nuoN (K1718_14445).

[Other genes on the map]
- petA (K1718_08480): ubiquinol-cytochrome c reductase iron-sulfur subunit [K00411; EC 7.1.1.8]
- K1718_08485: cytochrome b/b6 [K00412]
- K1718_08490: cytochrome c1 [K00413]
- K1718_22770: heme o synthase [K02257; EC 2.5.1.141]
- cyoD (K1718_13100): cytochrome o ubiquinol oxidase subunit IV [K02300]
- K1718_22755: cytochrome c oxidase subunit 3 [K02276; EC 7.1.1.9]
- ctaD (K1718_22775): cytochrome c oxidase subunit I [K02274; EC 7.1.1.9]
- coxB (K1718_22780): cytochrome c oxidase subunit II [K02275; EC 7.1.1.9]
- K1718_22760: cytochrome c oxidase assembly protein [K02258]
- K1718_18500: COX15/CtaA family protein [K02259; EC 1.17.99.9]
- ccoN (K1718_21340): cytochrome-c oxidase, cbb3-type subunit I [K00404; EC 7.1.1.9]
- ccoO (K1718_21335): cytochrome-c oxidase, cbb3-type subunit II [K00405]
- K1718_21330: cbb3-type cytochrome c oxidase subunit 3 [K00407]
- ccoP (K1718_21325): cytochrome-c oxidase, cbb3-type subunit III [K00406]
- cyoC (K1718_13095): cytochrome o ubiquinol oxidase subunit III [K02299]
- cyoB (K1718_13090): cytochrome o ubiquinol oxidase subunit I [K02298; EC 7.1.1.3]
- cyoA (K1718_13085): ubiquinol oxidase subunit II [K02297; EC 7.1.1.3]
- K1718_12460: cytochrome ubiquinol oxidase subunit I [K00425; EC 7.1.1.7]
- K1718_17350: cytochrome ubiquinol oxidase subunit I [K00425; EC 7.1.1.7]
- K1718_12455: cytochrome d ubiquinol oxidase subunit II [K00426; EC 7.1.1.7]
- cydB (K1718_17345): cytochrome d ubiquinol oxidase subunit II [K00426; EC 7.1.1.7]
- cydX (K1718_17340): cytochrome bd-I oxidase subunit CydX [K00424; EC 7.1.1.7]
- K1718_06340: c-type cytochrome [K08738]
- K1718_10485: c-type cytochrome [K08738]
- K1718_19445: hypothetical protein [K08738]
- K1718_23190: cytochrome c family protein [K08738]
- K1718_26870: cytochrome c family protein [K08738]
- atpA (K1718_26535): F0F1 ATP synthase subunit alpha [K02111; EC 7.1.2.2, 7.2.2.1]
- atpD (K1718_26525): F0F1 ATP synthase subunit beta [K02112; EC 7.1.2.2, 7.2.2.1]
- K1718_26530: F0F1 ATP synthase subunit gamma [K02115]
- K1718_26540: F0F1 ATP synthase subunit delta [K02113]
- K1718_26520: F0F1 ATP synthase subunit epsilon [K02114]
- K1718_22525: F0F1 ATP synthase subunit A [K02108]
- K1718_22510: F0F1 ATP synthase subunit B [K02109]
- K1718_22515: F0F1 ATP synthase subunit B [K02109]
- K1718_22520: F0F1 ATP synthase subunit C [K02110]
- K1718_01055: V-type ATP synthase subunit A [K02117; EC 7.1.2.2, 7.2.2.1]
- K1718_01085: V-type ATP synthase subunit B [K02118]
- K1718_01080: V-type ATP synthase subunit D [K02120]
- K1718_01065: hypothetical protein [K02121]
- K1718_01075: V-type ATPase 116kDa subunit family protein [K02123]
- K1718_01070: ATP synthase subunit C [K02124]
- ppa (K1718_02255): inorganic diphosphatase [K01507; EC 3.6.1.1]
- K1718_17725: RNA degradosome polyphosphate kinase [K00937; EC 2.7.4.1]
- ppk2 (K1718_04120): polyphosphate kinase 2 [K22468; EC 2.7.4.34]
- ppk2 (K1718_06270): polyphosphate kinase 2 [K22468; EC 2.7.4.34]

[Compounds on the reference map, across all species]
H2O; ATP; NAD+; NADH; Oxygen; ADP; Orthophosphate; Diphosphate; Succinate; H+; Fumarate; Triphosphate

[Modules complete in this genome]
- Cytochrome c oxidase, cbb3-type (M00156)
- Cytochrome bd ubiquinol oxidase (M00153)
- NADH:quinone oxidoreductase, prokaryotes (M00144)
- Succinate dehydrogenase, prokaryotes (M00149)
- Cytochrome bc1 complex respiratory unit (M00151)
- Cytochrome c oxidase, prokaryotes (M00155)
- Cytochrome o ubiquinol oxidase (M00417)
- F-type ATPase, prokaryotes and chloroplasts (M00157)
